A KEGG organism pathway
Organism: Nisaea acidiphila (Prokaryotes > Bacteria > Alphaproteobacteria > Nisaea)
Genes are placed on KEGG's reference pathway by orthology. The organism may not use every step.

[Genes]
- NUH88_16985: D-alanine--D-alanine ligase [K01921; EC 6.3.2.4]
- alr (NUH88_18495): alanine racemase [K01775; EC 5.1.1.1]
- murF (NUH88_17020): UDP-N-acetylmuramoyl-tripeptide--D-alanyl-D-alanine ligase [K01929; EC 6.3.2.10]
- mraY (NUH88_17015): phospho-N-acetylmuramoyl-pentapeptide-transferase [K01000; EC 2.7.8.13]
- murG (NUH88_17000): undecaprenyldiphospho-muramoylpentapeptide beta-N-acetylglucosaminyltransferase [K02563; EC 2.4.1.227]

The pathway described above: Vancomycin resistance - Nisaea acidiphila
KEGG pathway naci01502
Class: Human Diseases > Drug resistance: antimicrobial
